Organism: Dehalogenimonas etheniformans. Proteins placed by automatic annotation (unreviewed entries).

Member: 3-oxoacyl-[acyl-carrier-protein] reductase (EC 1.1.1.100). Genes: JP09_001380 (A0A2P5P9R0)
  a (3R)-hydroxyacyl-[ACP] + NADP(+) = a 3-oxoacyl-[ACP] + NADPH + H(+) [RHEA:17397]
Member: beta-ketoacyl-[acyl-carrier-protein] synthase I (EC 2.3.1.41); beta-ketoacyl-[acyl-carrier-protein] synthase II (EC 2.3.1.179). Genes: fabF (JP09_002585, A0A2P5P915)
  a fatty acyl-[ACP] + malonyl-[ACP] + H(+) = a 3-oxoacyl-[ACP] + holo-[ACP] + CO2 [RHEA:22836]
  (9Z)-hexadecenoyl-[ACP] + malonyl-[ACP] + H(+) = 3-oxo-(11Z)-octadecenoyl-[ACP] + holo-[ACP] + CO2 [RHEA:55040]
Other members. Genes: acpP (JP09_001370, A0A2P5P8D9)

Pathway: fatty acid biosynthesis (lipid metabolism) in Dehalogenimonas etheniformans.
